Pathway: Lysine biosynthesis - Chlorobium limicola
KEGG pathway cli00300
Organism: Chlorobium limicola (Prokaryotes > Bacteria > Chlorobiota > Chlorobium)
Projected from a reference pathway through KEGG orthologs, so not all of it need apply to this organism.
Class: Metabolism > Amino acid metabolism

Lysine biosynthesis, succinyl-DAP pathway, aspartate => lysine (module M00016, partly present)
Step 1: L-Aspartate => 4-Phospho-L-aspartate. ATP + L-Aspartate <=> ADP + 4-Phospho-L-aspartate (R00480, EC 2.7.2.4). Catalysed by aspartate kinase: Clim_2419; bifunctional aspartokinase / homoserine dehydrogenase 1: Clim_2330.
Step 2: 4-Phospho-L-aspartate => L-Aspartate 4-semialdehyde. L-Aspartate 4-semialdehyde + Orthophosphate + NADP+ <=> 4-Phospho-L-aspartate + NADPH + H+ (R02291, EC 1.2.1.11). Catalysed by aspartate-semialdehyde dehydrogenase: Clim_2131.
Step 3: L-Aspartate 4-semialdehyde => (2S,4S)-4-Hydroxy-2,3,4,5-tetrahydrodipicolinate. L-Aspartate 4-semialdehyde + Pyruvate <=> (2S,4S)-4-Hydroxy-2,3,4,5-tetrahydrodipicolinate + H2O (R10147, EC 4.3.3.7). Catalysed by 4-hydroxy-tetrahydrodipicolinate synthase: Clim_0622.
Step 4: (2S,4S)-4-Hydroxy-2,3,4,5-tetrahydrodipicolinate => 2,3,4,5-Tetrahydrodipicolinate. 2,3,4,5-Tetrahydrodipicolinate + NAD+ + H2O <=> (2S,4S)-4-Hydroxy-2,3,4,5-tetrahydrodipicolinate + NADH + H+ (R04198, EC 1.17.1.8). Catalysed by 4-hydroxy-tetrahydrodipicolinate reductase: Clim_2054. Alternatively: 2,3,4,5-Tetrahydrodipicolinate + NADP+ + H2O <=> (2S,4S)-4-Hydroxy-2,3,4,5-tetrahydrodipicolinate + NADPH + H+ (R04199, EC 1.17.1.8). Catalysed by 4-hydroxy-tetrahydrodipicolinate reductase: Clim_2054.
Step 5: 2,3,4,5-Tetrahydrodipicolinate => N-Succinyl-2-L-amino-6-oxoheptanedioate. Succinyl-CoA + 2,3,4,5-Tetrahydrodipicolinate + H2O <=> CoA + N-Succinyl-2-L-amino-6-oxoheptanedioate (R04365, EC 2.3.1.117). Catalysed by 2,3,4,5-tetrahydropyridine-2,6-dicarboxylate N-succinyltransferase: Clim_0019.
Step 6: N-Succinyl-2-L-amino-6-oxoheptanedioate <=> N-Succinyl-LL-2,6-diaminoheptanedioate. N-Succinyl-LL-2,6-diaminoheptanedioate + 2-Oxoglutarate <=> N-Succinyl-2-L-amino-6-oxoheptanedioate + L-Glutamate (R04475, EC 2.6.1.17). Catalysed by acetylornithine/N-succinyldiaminopimelate aminotransferase: Clim_1957.
Step 7: N-Succinyl-LL-2,6-diaminoheptanedioate => LL-2,6-Diaminoheptanedioate. Reaction R02734. No gene is listed for this step.
Step 8: LL-2,6-Diaminoheptanedioate <=> meso-2,6-Diaminoheptanedioate (R02735, EC 5.1.1.7). Catalysed by diaminopimelate epimerase: Clim_0181.
Step 9: meso-2,6-Diaminoheptanedioate => L-Lysine. meso-2,6-Diaminoheptanedioate <=> L-Lysine + CO2 (R00451, EC 4.1.1.20). Catalysed by diaminopimelate decarboxylase: Clim_1553.

Further reactions
2-Oxoadipate <=> L-2-Aminoadipate. L-2-Aminoadipate + 2-Oxoglutarate <=> 2-Oxoadipate + L-Glutamate (R01939, EC 2.6.1.39). Catalysed by 2-aminoadipate transaminase: Clim_0073.
meso-2,6-Diaminoheptanedioate => UDP-N-acetylmuramoyl-L-alanyl-gamma-D-glutamyl-meso-2,6-diaminopimelate. ATP + UDP-N-acetylmuramoyl-L-alanyl-D-glutamate + meso-2,6-Diaminoheptanedioate <=> ADP + Orthophosphate + UDP-N-acetylmuramoyl-L-alanyl-gamma-D-glutamyl-meso-2,6-diaminopimelate (R02788, EC 6.3.2.13). Catalysed by UDP-N-acetylmuramoyl-L-alanyl-D-glutamate--2,6-diaminopimelate ligase: Clim_2507.
UDP-N-acetylmuramoyl-L-alanyl-gamma-D-glutamyl-meso-2,6-diaminopimelate => UDP-N-acetylmuramoyl-L-alanyl-D-glutamyl-6-carboxy-L-lysyl-D-alanyl-D-alanine. ATP + UDP-N-acetylmuramoyl-L-alanyl-gamma-D-glutamyl-meso-2,6-diaminopimelate + D-Alanyl-D-alanine <=> ADP + Orthophosphate + UDP-N-acetylmuramoyl-L-alanyl-D-glutamyl-6-carboxy-L-lysyl-D-alanyl-D-alanine (R04617, EC 6.3.2.10). Catalysed by UDP-N-acetylmuramoyl-tripeptide--D-alanyl-D-alanine ligase: Clim_2506.
L-Homoserine <=> L-Aspartate 4-semialdehyde. L-Homoserine + NAD+ <=> L-Aspartate 4-semialdehyde + NADH + H+ (R01773, EC 1.1.1.3). Catalysed by bifunctional aspartokinase / homoserine dehydrogenase 1: Clim_2330.
L-Homoserine <=> L-Aspartate 4-semialdehyde. L-Homoserine + NADP+ <=> L-Aspartate 4-semialdehyde + NADPH + H+ (R01775, EC 1.1.1.3). Catalysed by bifunctional aspartokinase / homoserine dehydrogenase 1: Clim_2330.
